MapMan bin: Nucleotide metabolism > purines > catabolism > allantoinase
Species: Glycine max
Database: MapMan bin assignment (PLAZA 5.0)
Identifier: 6.1.5.7
Parent bin: Nucleotide metabolism > purines > catabolism

Genes assigned to this bin (4):
LOC100795029 LOC100796088 LOC100809727 LOC100810258
